Organism: Utricularia gibba
Source: MapMan bin assignment (PLAZA 5.0)

U1 small nuclear ribonucleoprotein particle (13):
unitig_0.g669, unitig_21.g20956, unitig_22.g6301, unitig_22.g6331, unitig_26.g9560, unitig_26.g9576, unitig_26.g9977, unitig_27.g25195, unitig_578.g16173, unitig_61.g26148, unitig_62.g23917, unitig_8.g3073, unitig_8.g4854

Small nuclear ribonucleoprotein particle (28):
unitig_0.g1493, unitig_0.g2818, unitig_21.g20207, unitig_22.g5683, unitig_22.g6647, unitig_22.g6849, unitig_26.g9238, unitig_27.g24846, unitig_27.g25012, unitig_32.g11701, unitig_37.g12045, unitig_37.g12507, unitig_46.g18628, unitig_578.g16244, unitig_578.g16620, unitig_61.g26297, unitig_699.g19149, unitig_699.g19379, unitig_736.g22269, unitig_736.g22538, unitig_744.g24164, unitig_747.g21964, unitig_748.g7329, unitig_8.g3047, unitig_8.g3291,
unitig_8.g3656, unitig_85.g27171, unitig_92.g28193

U4/U6 small nuclear ribonucleoprotein particle (10):
unitig_88.g27763, unitig_85.g27429, unitig_22.g6933, unitig_578.g16292, unitig_578.g16618, unitig_85.g27170, unitig_44.g31550, unitig_32.g10676, unitig_748.g8156, unitig_32.g10953

U5 small nuclear ribonucleoprotein particle (6):
unitig_22.g5706, unitig_26.g9800, unitig_62.g23173, unitig_747.g21298, unitig_747.g21299, unitig_747.g21981

U4/U6 U5 small nuclear ribonucleoprotein particle (4):
unitig_21.g20172, unitig_32.g10676, unitig_62.g23505, unitig_88.g27763

MapMan bin: RNA processing > pre-mRNA splicing > U2-type-intron-specific major spliceosome
Identifier: 16.2.1
Parent bin: RNA processing > pre-mRNA splicing
Child terms with annotated genes: RNA processing > pre-mRNA splicing > U2-type-intron-specific major spliceosome > U1 small nuclear ribonucleoprotein particle (snRNP) (13); RNA processing > pre-mRNA splicing > U2-type-intron-specific major spliceosome > U2 small nuclear ribonucleoprotein particle (snRNP) (28); RNA processing > pre-mRNA splicing > U2-type-intron-specific major spliceosome > U4/U6 small nuclear ribonucleoprotein particle (snRNP) (10); RNA processing > pre-mRNA splicing > U2-type-intron-specific major spliceosome > U5 small nuclear ribonucleoprotein particle (snRNP) (6); RNA processing > pre-mRNA splicing > U2-type-intron-specific major spliceosome > U4/U6 U5 small nuclear ribonucleoprotein particle (snRNP) (4)
